Carotenoid biosynthesis - Citrus x clementina (clementine)
KEGG pathway cic00906
Organism: Citrus x clementina (clementine) (Eukaryotes > Plants > Eudicots > Rue family)
Derived from the reference map by orthology, which does not show that the pathway is active here.
Class: Metabolism > Metabolism of terpenoids and polyketides

## Abscisic acid biosynthesis, plants, 9'-cis-neoxanthin/9-cis-violaxanthin => abscisic acid (module M00372, complete in this genome)
1. 9'-cis-Neoxanthin => Xanthoxin. 9'-cis-Neoxanthin + Oxygen <=> Xanthoxin + C25-Allenic-apo-aldehyde (R06952, EC 1.13.11.51). Catalysed by 9-cis-epoxycarotenoid dioxygenase: CICLE_v10014639mg, CICLE_v10030384mg, CICLE_v10006710mg, CICLE_v10011335mg, CICLE_v10013726mg, CICLE_v10028113mg, CICLE_v10019364mg, CICLE_v10031003mg.
2. New starting compound: 9-cis-Violaxanthin => Xanthoxin. 9-cis-Violaxanthin + Oxygen <=> Xanthoxin + C25-Epoxy-apo-aldehyde (R06953, EC 1.13.11.51). Catalysed by 9-cis-epoxycarotenoid dioxygenase: CICLE_v10014639mg, CICLE_v10030384mg, CICLE_v10006710mg, CICLE_v10011335mg, CICLE_v10013726mg, CICLE_v10028113mg, CICLE_v10019364mg, CICLE_v10031003mg.
3. Xanthoxin => Abscisic aldehyde. Xanthoxin + NAD+ <=> Abscisic aldehyde + NADH + H+ (R06954, EC 1.1.1.288). Catalysed by xanthoxin dehydrogenase: CICLE_v10012415mg.
4. Abscisic aldehyde => Abscisate. Abscisic aldehyde + H2O + Oxygen <=> Abscisate + Hydrogen peroxide (R06957, EC 1.2.3.14). Catalysed by abscisic-aldehyde oxidase: CICLE_v10027684mg, CICLE_v10027682mg, CICLE_v10027685mg.

## Lutein biosynthesis, plants, lycopene => lutein (module M01040, complete in this genome)
1. Lycopene <=> delta-Carotene (R06963, EC 5.5.1.18). Catalysed by lycopene epsilon-cyclase: CICLE_v10008410mg.
2. delta-Carotene <=> alpha-Carotene (R06962, EC 5.5.1.19). Catalysed by lycopene beta-cyclase: CICLE_v10004730mg.
3. alpha-Carotene => Zeinoxanthin. alpha-Carotene + 2 Reduced ferredoxin + H+ + Oxygen <=> Zeinoxanthin + 2 Oxidized ferredoxin + H2O (R07530, EC 1.14.15.24, 1.14.-.-). Catalysed by beta-carotene 3-hydroxylase: CICLE_v10022121mg, CICLE_v10005481mg; beta-ring hydroxylase: CICLE_v10011312mg.
4. Zeinoxanthin => Lutein. Zeinoxanthin + [Reduced NADPH---hemoprotein reductase] + Oxygen <=> Lutein + [Oxidized NADPH---hemoprotein reductase] + H2O (R07531, EC 1.14.14.158). Catalysed by carotenoid epsilon hydroxylase: CICLE_v10011420mg.

## Xanthophyll cycle (module M01046, complete in this genome)
1. Violaxanthin => Antheraxanthin. Violaxanthin + Ascorbate <=> Antheraxanthin + Dehydroascorbate + H2O (R07178, EC 1.23.5.1). Catalysed by violaxanthin de-epoxidase: CICLE_v10019925mg.
2. Antheraxanthin => Zeaxanthin. Antheraxanthin + Ascorbate <=> Zeaxanthin + Dehydroascorbate + H2O (R07179, EC 1.23.5.1). Catalysed by violaxanthin de-epoxidase: CICLE_v10019925mg.
3. Zeaxanthin => Antheraxanthin. Zeaxanthin + 2 Reduced ferredoxin + 2 H+ + Oxygen <=> Antheraxanthin + 2 Oxidized ferredoxin + H2O (R06946, EC 1.14.15.21). Catalysed by zeaxanthin epoxidase: CICLE_v10025089mg, CICLE_v10027323mg.
4. Antheraxanthin => Violaxanthin. Antheraxanthin + 2 Reduced ferredoxin + 2 H+ + Oxygen <=> Violaxanthin + 2 Oxidized ferredoxin + H2O (R06947, EC 1.14.15.21). Catalysed by zeaxanthin epoxidase: CICLE_v10025089mg, CICLE_v10027323mg.

## Zeaxanthin biosynthesis, lycopene => beta-carotene => zeaxanthin (module M01045, complete in this genome)
1. Lycopene <=> gamma-Carotene (R05341, EC 5.5.1.19). Catalysed by lycopene beta-cyclase: CICLE_v10004730mg.
2. gamma-Carotene <=> beta-Carotene (R03824, EC 5.5.1.19). Catalysed by lycopene beta-cyclase: CICLE_v10004730mg.
3. beta-Carotene => beta-Cryptoxanthin. beta-Carotene + 2 Reduced ferredoxin + H+ + Oxygen <=> beta-Cryptoxanthin + 2 Oxidized ferredoxin + H2O (R07558, EC 1.14.15.24, 1.14.-.-). Catalysed by beta-carotene 3-hydroxylase: CICLE_v10022121mg, CICLE_v10005481mg; beta-ring hydroxylase: CICLE_v10011312mg.
4. beta-Cryptoxanthin => Zeaxanthin. beta-Cryptoxanthin + 2 Reduced ferredoxin + H+ + Oxygen <=> Zeaxanthin + 2 Oxidized ferredoxin + H2O (R07559, EC 1.14.15.24, 1.14.-.-). Catalysed by beta-carotene 3-hydroxylase: CICLE_v10022121mg, CICLE_v10005481mg; beta-ring hydroxylase: CICLE_v10011312mg.

## Further reactions
- Geranylgeranyl diphosphate => Prephytoene diphosphate. 2 Geranylgeranyl diphosphate <=> Diphosphate + Prephytoene diphosphate (R02065, EC 2.5.1.32). Catalysed by 15-cis-phytoene synthase: CICLE_v10011841mg, CICLE_v10018150mg, CICLE_v10018272mg, CICLE_v10015582mg.
- Prephytoene diphosphate => 15-cis-Phytoene. Prephytoene diphosphate <=> Diphosphate + 15-cis-Phytoene (R04218, EC 2.5.1.32). Catalysed by 15-cis-phytoene synthase: CICLE_v10011841mg, CICLE_v10018150mg, CICLE_v10018272mg, CICLE_v10015582mg.
- 9,15,9'-tricis-zeta-Carotene <=> 9,9'-dicis-zeta-Carotene (R09655, EC 5.2.1.12). Catalysed by zeta-carotene isomerase: CICLE_v10020648mg.
- 7,9,7',9'-tetracis-Lycopene <=> Lycopene (R07512, EC 5.2.1.13). Catalysed by prolycopene isomerase: CICLE_v10011230mg.
- Canthaxanthin => Phoenicoxanthin. Canthaxanthin + 2 Reduced ferredoxin + H+ + Oxygen <=> Phoenicoxanthin + 2 Oxidized ferredoxin + H2O (R07568, EC 1.14.15.24). Catalysed by beta-carotene 3-hydroxylase: CICLE_v10022121mg, CICLE_v10005481mg.
- Phoenicoxanthin => Astaxanthin. Phoenicoxanthin + 2 Reduced ferredoxin + H+ + Oxygen <=> Astaxanthin + 2 Oxidized ferredoxin + H2O (R07572, EC 1.14.15.24). Catalysed by beta-carotene 3-hydroxylase: CICLE_v10022121mg, CICLE_v10005481mg.
- Prephytoene diphosphate => 15-cis-Phytoene. Prephytoene diphosphate <=> all-trans-Phytoene + Diphosphate (R07270, EC 2.5.1.32). Catalysed by 15-cis-phytoene synthase: CICLE_v10011841mg, CICLE_v10018150mg, CICLE_v10018272mg, CICLE_v10015582mg.
- all-trans-Neurosporene <=> beta-Zeacarotene (R04801, EC 5.5.1.19). Catalysed by lycopene beta-cyclase: CICLE_v10004730mg.
- beta-Zeacarotene <=> 7,8-Dihydro-beta-carotene (R07856, EC 5.5.1.19). Catalysed by lycopene beta-cyclase: CICLE_v10004730mg.
- Abscisate => 8'-Hydroxyabscisate. Abscisate + [Reduced NADPH---hemoprotein reductase] + Oxygen <=> 8'-Hydroxyabscisate + [Oxidized NADPH---hemoprotein reductase] + H2O (R07202, EC 1.14.14.137). Catalysed by (+)-abscisic acid 8'-hydroxylase: CICLE_v10011655mg, CICLE_v10028346mg, CICLE_v10001043mg, CICLE_v10027226mg, CICLE_v10028355mg.
- Abscisate => Abscisic acid glucose ester. Abscisate + UDP-glucose <=> Abscisic acid glucose ester + UDP (R07575, EC 2.4.1.263). Catalysed by abscisate beta-glucosyltransferase: CICLE_v10028334mg.
- delta-Carotene <=> epsilon-Carotene (R07840, EC 5.5.1.18). Catalysed by lycopene epsilon-cyclase: CICLE_v10008410mg.
- alpha-Carotene => alpha-Cryptoxanthin. alpha-Carotene + [Reduced NADPH---hemoprotein reductase] + Oxygen <=> alpha-Cryptoxanthin + [Oxidized NADPH---hemoprotein reductase] + H2O (R07850, EC 1.14.14.158). Catalysed by carotenoid epsilon hydroxylase: CICLE_v10011420mg.
- alpha-Cryptoxanthin => Lutein. alpha-Cryptoxanthin + 2 Reduced ferredoxin + H+ + Oxygen <=> Lutein + 2 Oxidized ferredoxin + H2O (R07851, EC 1.14.15.24). Catalysed by beta-carotene 3-hydroxylase: CICLE_v10022121mg, CICLE_v10005481mg.
- beta-Carotene <=> 9-cis-beta-Carotene (R10282, EC 5.2.1.14). Catalysed by beta-carotene isomerase: CICLE_v10023937mg.
- 9-cis-beta-Carotene => 9-cis-10'-Apo-beta-carotenal. 9-cis-beta-Carotene + Oxygen <=> 9-cis-10'-Apo-beta-carotenal + beta-Ionone (R10557, EC 1.13.11.68). Catalysed by 9-cis-beta-carotene 9',10'-cleaving dioxygenase: CICLE_v10027500mg.
- 9-cis-10'-Apo-beta-carotenal => Carlactone. 9-cis-10'-Apo-beta-carotenal + 2 Oxygen <=> Carlactone + (2E,4E,6E)-7-Hydroxy-4-methylhepta-2,4,6-trienal (R10558, EC 1.13.11.69). Catalysed by carlactone synthase / all-trans-10'-apo-beta-carotenal 13,14-cleaving dioxygenase: CICLE_v100080502m, CICLE_v10010609mg.
- Echinenone => 3'-Hydroxyechinenone. Echinenone + 2 Reduced ferredoxin + H+ + Oxygen <=> 3'-Hydroxyechinenone + 2 Oxidized ferredoxin + H2O (R07561, EC 1.14.15.24). Catalysed by beta-carotene 3-hydroxylase: CICLE_v10022121mg, CICLE_v10005481mg.
- 3'-Hydroxyechinenone => Adonixanthin. 3'-Hydroxyechinenone + 2 Reduced ferredoxin + H+ + Oxygen <=> Adonixanthin + 2 Oxidized ferredoxin + H2O (R07569, EC 1.14.15.24). Catalysed by beta-carotene 3-hydroxylase: CICLE_v10022121mg, CICLE_v10005481mg.
- Echinenone => 3-Hydroxyechinenone. Echinenone + 2 Reduced ferredoxin + H+ + Oxygen <=> 3-Hydroxyechinenone + 2 Oxidized ferredoxin + H2O (R07562, EC 1.14.15.24). Catalysed by beta-carotene 3-hydroxylase: CICLE_v10022121mg, CICLE_v10005481mg.
- 3-Hydroxyechinenone => Adonixanthin. 3-Hydroxyechinenone + 2 Reduced ferredoxin + H+ + Oxygen <=> Adonixanthin + 2 Oxidized ferredoxin + H2O (R07570, EC 1.14.15.24). Catalysed by beta-carotene 3-hydroxylase: CICLE_v10022121mg, CICLE_v10005481mg.
- Violaxanthin <=> Capsorubin (R07320, EC 5.3.99.8). Catalysed by capsanthin/capsorubin synthase: CICLE_v10028245mg.
- Antheraxanthin <=> Capsanthin (R07321, EC 5.3.99.8). Catalysed by capsanthin/capsorubin synthase: CICLE_v10028245mg.

## Modules complete in this genome
- Abscisic acid biosynthesis, plants, 9'-cis-neoxanthin/9-cis-violaxanthin => abscisic acid (M00372)
- Lutein biosynthesis, plants, lycopene => lutein (M01040)
- Xanthophyll cycle (M01046)
- Zeaxanthin biosynthesis, lycopene => beta-carotene => zeaxanthin (M01045)
